EIF5A hypusination in Fusarium tricinctum

Class: Protein modification. Proteins placed by automatic annotation (unreviewed entries).

Member: deoxyhypusine monooxygenase (EC 1.14.99.29). Genes: LIA1 (BKA59DRAFT_531233, A0A8K0RUH9)
  [eIF5A protein]-deoxyhypusine + AH2 + O2 = [eIF5A protein]-hypusine + A + H2O [RHEA:14101]
